Membrane bioenergetics in Salibacterium halotolerans S7
Subsystem of EMBL GEMs Salibacterium halotolerans S7, a genome-scale metabolic model of Salibacterium halotolerans S7. It holds 4 reactions and 9 genes.
The model file names no subsystems; reactions are grouped by the subsystem or pathway that their identifiers have in BiGG, VMH, KEGG or MetaCyc, so a group may be only a fragment of its pathway.

1. FMN reductase  NADPH dependent
   FMN + H+ + NADPH → NADP+ + Flavin mononucleotide reduced  (cytosol)
   Genes: WP_093336063.1

2. Menauinol oxidase  72 protons
   4 H+ [cytosol] + 0.5 O2 [cytosol] + Menaquinol 7 [cytosol] → H2O [cytosol] + 4 H+ [extracellular space] + Menaquinone 7 [cytosol]
   Genes: WP_093337395.1 and WP_093337397.1 and WP_093337518.1 and WP_093337519.1

3. NADH dehydrogenase  Menaquinone 7  no proton
   H+ + NADH + Menaquinone 7 → NAD+ + Menaquinol 7  (cytosol)
   Genes: WP_093336273.1 or WP_093336287.1

4. Nitrate reductase
   2 H+ [cytosol] + Nitrate [cytosol] + Menaquinol 7 [cytosol] → H2O [cytosol] + Nitrite [cytosol] + 2 H+ [extracellular space] + Menaquinone 7 [cytosol]
   Genes: WP_093336862.1 and WP_093336863.1